Protein glycosylation in Tsuneonella aeria

Class: Protein modification. Proteins placed by automatic annotation (unreviewed entries).

Other members. Genes: GRI40_03275 (A0A6I4TAV4)
